Organism: Fulvimonas soli. Proteins placed by automatic annotation (unreviewed entries).

Member: long-chain-acyl-CoA dehydrogenase (EC 1.3.8.8); medium-chain acyl-CoA dehydrogenase (EC 1.3.8.7). Genes: C7456_10525 (A0A316I5E4)
  a long-chain 2,3-saturated fatty acyl-CoA + oxidized [electron-transfer flavoprotein] + H(+) = a long-chain (2E)-enoyl-CoA + reduced [electron-transfer flavoprotein] [RHEA:17721]
  a medium-chain 2,3-saturated fatty acyl-CoA + oxidized [electron-transfer flavoprotein] + H(+) = a medium-chain (2E)-enoyl-CoA + reduced [electron-transfer flavoprotein] [RHEA:14477]
Member: 3-hydroxyacyl-CoA dehydrogenase (EC 1.1.1.35). Genes: C7456_10425 (A0A316I8Y0), C7456_101385 (A0A316IHP6)
  a (3S)-3-hydroxyacyl-CoA + NAD(+) = a 3-oxoacyl-CoA + NADH + H(+) [RHEA:22432]

Pathway: fatty acid beta-oxidation (lipid metabolism) in Fulvimonas soli.
